Organism: Phyllobacterium phragmitis. Proteins placed by automatic annotation (unreviewed entries).

Sub-pathway: UDP-N-acetyl-alpha-D-glucosamine from N-acetyl-alpha-D-glucosamine 1-phosphate
Step 1 of 1: UDP-N-acetylglucosamine diphosphorylase (EC 2.7.7.23); glucosamine-1-phosphate N-acetyltransferase (EC 2.3.1.157). Genes: glmU (C5748_22100, A0A2S9ILH1)
  N-acetyl-alpha-D-glucosamine 1-phosphate + UTP + H(+) = UDP-N-acetyl-alpha-D-glucosamine + diphosphate [RHEA:13509]
  alpha-D-glucosamine 1-phosphate + acetyl-CoA = N-acetyl-alpha-D-glucosamine 1-phosphate + CoA + H(+) [RHEA:13725]

Pathway: UDP-N-acetyl-alpha-D-glucosamine biosynthesis (nucleotide-sugar biosynthesis) in Phyllobacterium phragmitis.
